Lipid metabolism > glycerolipid biosynthesis > phosphatidylcholine
Malus domestica, MapMan bin assignment (PLAZA 5.0)

Identifier: 5.2.5
Parent bin: Lipid metabolism > glycerolipid biosynthesis
Child terms with annotated genes: Lipid metabolism > glycerolipid biosynthesis > phosphatidylcholine > phospho-base N-methyltransferase (2); Lipid metabolism > glycerolipid biosynthesis > phosphatidylcholine > phosphotidyl-base N-methyltransferase (2); Lipid metabolism > glycerolipid biosynthesis > phosphatidylcholine > CTP:phosphorylcholine cytidylyltransferase (4); Lipid metabolism > glycerolipid biosynthesis > phosphatidylcholine > aminoalcohol phosphotransferase (3); Lipid metabolism > glycerolipid biosynthesis > phosphatidylcholine > choline homeostasis (8); Lipid metabolism > glycerolipid biosynthesis > phosphatidylcholine > acyl-CoA:lysophosphatidylcholine acyltransferase (2); Lipid metabolism > glycerolipid biosynthesis > phosphatidylcholine > phosphatidylcholine:diacylglycerol cholinephosphotransferase (PDCT) (1)

Lipid metabolism > glycerolipid biosynthesis > phosphatidylcholine > phospho-base N-methyltransferase (2):
- MD06G1226700
- MD14G1236000

Lipid metabolism > glycerolipid biosynthesis > phosphatidylcholine > phosphotidyl-base N-methyltransferase (2):
MD17G1223600, MD17G1223400

Lipid metabolism > glycerolipid biosynthesis > phosphatidylcholine > CTP:phosphorylcholine cytidylyltransferase (4):
- MD17G1129400
- MD05G1247800
- MD09G1140000
- MD10G1228600

Lipid metabolism > glycerolipid biosynthesis > phosphatidylcholine > aminoalcohol phosphotransferase (3):
MD16G1057500, MD17G1115200, MD12G1007000

Lipid metabolism > glycerolipid biosynthesis > phosphatidylcholine > choline homeostasis (8):
- MD10G1036100
- MD09G1195300
- MD07G1043500
- MD15G1204200
- MD05G1034200
- MD17G1175900
- MD15G1061100
- MD00G1152700

Lipid metabolism > glycerolipid biosynthesis > phosphatidylcholine > acyl-CoA:lysophosphatidylcholine acyltransferase (2):
- MD06G1073000
- MD04G1067300

Lipid metabolism > glycerolipid biosynthesis > phosphatidylcholine > phosphatidylcholine:diacylglycerol cholinephosphotransferase (PDCT) (1):
- MD17G1212200
